PreQ0 Metabolism (PW494910)

Organism: Escherichia coli 042
Category: Metabolic
Propagated by homology from PW001893

Summary:
PreQ0 or 7-cyano-7-carbaguanine is biosynthesized by degrading GTP. GTP first interacts with water through a GTP cyclohydrolase resulting in the release of a formate, a hydrogen ion and a 7,8-dihydroneopterin 3'-triphosphate. The latter compound then interacts with water through a 6-carboxy-5,6,7,8-tetrahydropterin synthase resulting in a acetaldehyde, triphosphate, 2 hydrogen ion and 6-carboxy-5,6,7,8-tetrahydropterin. The latter compound then reacts spontaneously with a hydrogen ion resulting in the release of a ammonium molecule and a 7-carboxy-7-deazaguanine. This compound then interacts with ATP and ammonium through 7-cyano-7-deazaguanine synthase resulting in the release of water, phosphate, ADP, hydrogen ion and a 7-cyano-7-carbaguanine. The degradation of 7-cyano-7-deazaguanine can lead to produce a preQ1 or a queuine by reacting with 3 hydrogen ions and 2 NADPH through a 7-cyano-7-deazaguanine reductase. PreQ1 then interacts with a guanine 34 in tRNA through a tRNA-guanine transglycosylase resulting in a release of a guanine and a 7-aminomethyl-7-deazaguanosine 34 in tRNA. This nucleic acid then interacts with SAM through a S-adenosylmethionine tRNA ribosyltransferase-isomerase resulting in a release of a hydrogen ion, L-methionine, adenine and an epoxyqueuosine

Reactions among these elements:
1. 6-Carboxy-5,6,7,8-tetrahydropterin + Hydrogen Ion => 7-Deaza-7-carboxyguanine + Ammonium
2. 7-Aminomethyl-7-carbaguanine <=> 7-Aminomethyl-7-deazaguanosine

Genes in the diagram:
folE, queD, queC, queF, tgt, queA

Compounds and other labels in the diagram:
6-Carboxy-5,6,7,8-tetrahydropterin; 7,8-dihydroneopterin 3'-triphosphate; 7-Aminomethyl-7-carbaguanine; 7-Aminomethyl-7-deazaguanosine; 7-aminomethyl-7-deazaguanosine34 in tRNA; 7-Cyano-7-carbaguanine; 7-Deaza-7-carboxyguanine; Acetaldehyde; Adenine; Adenosine diphosphate; Adenosine triphosphate; Ammonium; epoxyqueuosine; Formic acid; Guanine; Guanosine triphosphate; Hydrogen Ion; L-Methionine; NADP; NADPH; Phosphate; Queuine; S-Adenosylmethionine; Triphosphate; tRNA guanine; Water